One subsystem of EMBL GEMs Brevundimonas naejangsanensis B1, a genome-scale metabolic model of Brevundimonas naejangsanensis B1: 41 reactions and 39 genes.
The model file names no subsystems; reactions are grouped by the subsystem or pathway that their identifiers have in BiGG, VMH, KEGG or MetaCyc, so a group may be only a fragment of its pathway.

- 5-Dehydro-D-gluconate + H+ + NADPH <-> D-Gluconate + NADP+ in the cytosol. 5-dehydro-D-gluconate reductase (EC 1.1.1.69), encoded by WP_025978360.1.
- D-Ribulose 5-phosphate <-> D-Arabinose 5-phosphate in the cytosol. Arabinose-5-phosphate isomerase (EC 5.3.1.13), encoded by WP_025976611.1.
- N-acetylmuramate 6-phosphate + H2O -> N-Acetyl-D-glucosamine 6-phosphate + D-Lactate in the cytosol. N-acetylmuramate 6-phosphate hydrolase (EC 4.2.1.126), no gene assigned.
- N-Acetyl-D-glucosamine 6-phosphate + H2O -> Acetate + D-Glucosamine 6-phosphate in the cytosol. N-acetylglucosamine-6-phosphate deacetylase (EC 3.5.1.25), encoded by WP_025976104.1 or WP_029972681.1.
- D-Glyceraldehyde + H+ + NADH <-> Glycerol + NAD+ in the cytosol. Alcohol dehydrogenase (glycerol) (EC 1.1.1.72), encoded by WP_025977977.1.
- ATP + Glycerol -> ADP + Glycerol 3-phosphate + H+ in the cytosol. Glycerol kinase (EC 2.7.1.30), encoded by WP_025976375.1.
- Glycerol 3-phosphate + NADP+ <-> Dihydroxyacetone phosphate + H+ + NADPH in the cytosol. Glycerol-3-phosphate dehydrogenase (NADP) (EC 1.1.1.94), encoded by WP_025976401.1.
- Acetaldehyde + H2O + NAD+ -> Acetate + 2 H+ + NADH in the cytosol. Aldehyde dehydrogenase (acetaldehyde, NAD) (EC 1.2.1.5), encoded by WP_025977903.1 or WP_025978260.1 or WP_082891419.1.
- Acetaldehyde + H2O + NADP+ -> Acetate + 2 H+ + NADPH in the cytosol. Aldehyde dehydrogenase (acetaldehyde, NADP) (EC 1.2.1.5), encoded by WP_025978260.1.
- Butanal + H2O + NAD+ -> Butyrate (n-C4:0) + 2 H+ + NADH in the cytosol. Aldehyde dehydrogenase (butanal, NAD), encoded by WP_025978260.1.
- Butanal + H2O + Ferredoxin (oxidized form 4:2) <-> Butyrate (n-C4:0) + 3 H+ + Ferredoxin (reduced form 4:2) in the cytosol. Butyraldehyde:ferredoxin oxidoreductase, no gene assigned.
- 2-Oxobutanoate + CoA + Ferredoxin (oxidized form 4:2) <-> CO2 + H+ + Propanoyl-CoA + Ferredoxin (reduced form 4:2) in the cytosol. Pyruvate synthase, no gene assigned.
- 4-Methyl-2-oxopentanoate + CoA + Ferredoxin (oxidized form 4:2) <-> CO2 + H+ + Isovaleryl-CoA + Ferredoxin (reduced form 4:2) in the cytosol. 4-methyl-2-oxopentaoate dehydrogenase (ferredoxin), no gene assigned.
- H2O + Oxaloacetate + Propanoyl-CoA -> 2-Methylcitrate + CoA + H+ in the cytosol. 2-methylcitrate synthase (EC 2.3.3.5), no gene assigned.
- 2-Methylcitrate -> Cis-2-Methylaconitate + H2O in the cytosol. 2-methylcitrate dehydratase (EC 4.2.1.79), no gene assigned.
- Cis-2-Methylaconitate + H2O <-> Methylisocitrate in the cytosol. 2-methylisocitrate dehydratase (EC 4.2.1.99), encoded by WP_025976472.1.
- Methylisocitrate <-> Pyruvate + Succinate in the cytosol. Methylisocitrate lyase (EC 4.1.3.30), encoded by WP_029972559.1.
- Propanoyl-CoA + Succinate -> Propionate (n-C3:0) + Succinyl-CoA in the cytosol. Propanoyl-CoA: succinate CoA-transferase (EC 2.8.3.1), encoded by WP_025976625.1 or WP_025976764.1.
- ATP + CoA + Propionate (n-C3:0) -> ADP + Phosphate + Propanoyl-CoA in the cytosol. Acetate-CoA ligase (ADP-forming) (EC 6.2.1.13), encoded by WP_025977961.1.
- Succinyl-CoA -> (R)-Methylmalonyl-CoA in the cytosol. Methylmalonyl-CoA mutase (EC 5.4.99.2), encoded by WP_025978118.1 and WP_025978119.1.
- (R)-Methylmalonyl-CoA <-> (S)-Methylmalonyl-CoA in the cytosol. Methylmalonyl-CoA epimerase (EC 5.1.99.1), encoded by WP_025977962.1 or WP_025978117.1.
- D Arabinose <-> D-Ribulose in the cytosol. L-fucose isomerase (EC 5.3.1.3), encoded by WP_025976528.1.
- L-Arabinose <-> L-Ribulose in the cytosol. L-arabinose isomerase (EC 5.3.1.4), no gene assigned.
- ATP + L-Ribulose -> ADP + H+ + L-Ribulose 5-phosphate in the cytosol. L-ribulokinase (L-ribulose) (EC 2.7.1.16), no gene assigned.
- L-Ribulose 5-phosphate <-> D-Xylulose 5-phosphate in the cytosol. L-ribulose-phosphate 4-epimerase (EC 5.1.3.4), encoded by WP_025977602.1.
- H2O + Cyclic diguanosine monophosphate -> H+ + 5-Phosphoguanylyl(3->5)guanosine in the cytosol. 3,5-cyclic-nucleotide phosphodiesterase, encoded by WP_025976251.1 or WP_025976323.1 or WP_025976988.1 or WP_025978464.1.
- Formyl-CoA + Oxalate <-> Formate + Oxalyl-CoA in the cytosol. Formyl-CoA Transferase (EC 2.8.3.16), encoded by WP_025978239.1.
- ATP + D-Fructose -> ADP + D-Fructose 6-phosphate + H+ in the cytosol. Hexokinase (D-fructose:ATP) (EC 2.7.1.4), encoded by WP_025977652.1.
- D-Mannose 6-phosphate <-> D-Fructose 6-phosphate in the cytosol. Mannose-6-phosphate isomerase (EC 5.3.1.8), encoded by WP_025976231.1.
- H+ + Hydroxypyruvate + NADH -> (R)-Glycerate + NAD+ in the cytosol. Hydroxypyruvate reductase (NADH) (EC 1.1.1.81), encoded by WP_025976298.1 or WP_025977433.1.
- H+ + Hydroxypyruvate + NADPH -> (R)-Glycerate + NADP+ in the cytosol. Hydroxypyruvate reductase (NADPH) (EC 1.1.1.81), encoded by WP_025976298.1 or WP_025977433.1.
- H2O + L-Lactaldehyde + NAD+ -> 2 H+ + L-Lactate + NADH in the cytosol. Lactaldehyde dehydrogenase (EC 1.2.1.22), encoded by WP_025977977.1 or WP_025978260.1.
- H+ + L-Lactaldehyde + NADH <-> (S)-Propane-1,2-diol + NAD+ in the cytosol. Lacaldehyde reductase (S-propane-1,2-diol forming) (EC 1.1.1.77), encoded by WP_082891419.1.
- 2-Phosphoglycolate + H2O -> Glycolate + Phosphate in the cytosol. Phosphoglycolate phosphatase (EC 3.1.3.18), encoded by WP_025977080.1.
- 2-Demethylmenaquinone 8 + Glycolate -> 2-Demethylmenaquinol 8 + Glyoxylate in the cytosol. Glycolate oxidase, no gene assigned.
- D-Mannose 1-phosphate <-> D-Mannose 6-phosphate in the cytosol. Phosphomannomutase (EC 5.4.2.8), encoded by WP_025977982.1 or WP_029972634.1.
- ATP + D-Ribose -> ADP + H+ + Alpha-D-Ribose 5-phosphate in the cytosol. Ribokinase (EC 2.7.1.15), encoded by WP_025978560.1.
- D-Glucose 6-phosphate + UDPglucose -> H+ + Alpha,alpha'-Trehalose 6-phosphate + UDP in the cytosol. Alpha,alpha-trehalose-phosphate synthase (UDP-forming) (EC 2.4.1.15), encoded by WP_025976608.1.
- H2O + Alpha,alpha'-Trehalose 6-phosphate -> Phosphate + Trehalose in the cytosol. Trehalose-phosphatase (EC 3.1.3.12), encoded by WP_025976610.1.
- Trehalose <-> Maltose in the cytosol. Maltose trehalose isomerase (EC 5.4.99.16), no gene assigned.
- UDPglucose <-> UDPgalactose in the cytosol. UDPglucose 4-epimerase (EC 5.1.3.2), encoded by WP_025977316.1 or WP_025978672.1 or WP_082891441.1.

Subsystem: Alternate Carbon Metabolism